EMBL GEMs Carboxydothermus pertinax Ug1: Citric Acid Cycle
Organism: Carboxydothermus pertinax Ug1
4 reactions and 7 genes.
The model file names no subsystems; reactions are grouped by the subsystem or pathway that their identifiers have in BiGG, VMH, KEGG or MetaCyc, so a group may be only a fragment of its pathway.

1. Aconitase (ACONT), EC 4.2.1.3
   Citrate <-> Isocitrate  (cytosol)
   Genes: WP_075860302.1 and WP_075860303.1

2. Fumarase (FUM), EC 4.2.1.2
   Fumarate + H2O <-> L-Malate  (cytosol)
   Genes: WP_075858759.1 and WP_075860015.1

3. Malate dehydrogenase (MDH), EC 1.1.1.37
   L-Malate + NAD+ <-> H+ + NADH + Oxaloacetate  (cytosol)
   Genes: WP_077177284.1

4. Succinyl-CoA synthetase (ADP-forming) (SUCOAS), EC 6.2.1.5
   ATP + CoA + Succinate <-> ADP + Phosphate + Succinyl-CoA  (cytosol)
   Genes: WP_075859459.1 and WP_075859460.1